AMP biosynthesis via salvage pathway in Helicobacter jaachi

Class: Purine metabolism. Proteins placed by automatic annotation (unreviewed entries).

Sub-pathway: AMP from ADP
Step 1 of 1: adenylate kinase (EC 2.7.4.3). Genes: adk (LS71_003500, A0A4U8TCW0)
  AMP + ATP = 2 ADP [RHEA:12973]

Sub-pathway: AMP from adenine
Step 1 of 1: adenine phosphoribosyltransferase (EC 2.4.2.7). Genes: apt (LS71_008025, A0A4U8T741)
  AMP + diphosphate = 5-phospho-alpha-D-ribose 1-diphosphate + adenine [RHEA:16609]
